Organism: Homo sapiens
Evidence: text mining, prediction, high-throughput screens or automatic expansion of pathway diagrams; not curated as such by hand

Text-mined or predicted regulation:
STAT1 (Signal transducer and activator of transcription 1-alpha/beta) induces transcription of [this gene product] [TFactS, DoRothEA confidence D; PMID 10068671]
STAT3 (Signal transducer and activator of transcription 3) induces transcription of [this gene product] [TFactS, DoRothEA confidence D; PMID 15528381]
STAT5B (Signal transducer and activator of transcription 5B) induces transcription of [this gene product] [TFactS, DoRothEA confidence D; PMID 15528381]
Transcription factors without a cited paper, each regulates transcription of [this gene product]: ATF3, MAX, MYC, USF1 [ENCODE-proximal]; ATF4, BCL11A, ELF1, KLF13, MYNN, NFKB1, NR1H2, POU2F2, SMAD1, SMAD5, TCF3, ZBED1, ZEB1 [ReMap, DoRothEA confidence D]; CEBPA, CTCF, EGR1, ETS1, FOS, FOXP1, TFAP2C, VDR [PAZAR, DoRothEA confidence D]; CEBPD, SNAI2 [JASPAR, ReMap, DoRothEA confidence C]; E2F4 [ARACNe-GTEx, PAZAR, DoRothEA confidence D]; ELK1 [ARACNe-GTEx, ReMap, DoRothEA confidence C]; MITF [HOCOMOCO, PAZAR, DoRothEA confidence C]; PAX5 [HOCOMOCO, ReMap, DoRothEA confidence C]; USF2 [ENCODE-proximal, ReMap, DoRothEA confidence D]

Target: LONP1
Identifier: P36776
Protein name: Lon protease homolog, mitochondrial